Lysine biosynthesis - Kitasatospora albolonga
KEGG pathway kab00300
Organism: Kitasatospora albolonga (Prokaryotes > Bacteria > Actinomycetota > Kitasatospora)
Derived from the reference map by orthology, which does not show that the pathway is active here.
Class: Metabolism > Amino acid metabolism

Lysine biosynthesis, succinyl-DAP pathway, aspartate => lysine (module M00016, complete in this genome):
1) L-Aspartate => 4-Phospho-L-aspartate. ATP + L-Aspartate <=> ADP + 4-Phospho-L-aspartate (R00480, EC 2.7.2.4). Catalysed by aspartate kinase: B7C62_15180.
2) 4-Phospho-L-aspartate => L-Aspartate 4-semialdehyde. L-Aspartate 4-semialdehyde + Orthophosphate + NADP+ <=> 4-Phospho-L-aspartate + NADPH + H+ (R02291, EC 1.2.1.11). Catalysed by aspartate-semialdehyde dehydrogenase: B7C62_09960, B7C62_15175.
3) L-Aspartate 4-semialdehyde => (2S,4S)-4-Hydroxy-2,3,4,5-tetrahydrodipicolinate. L-Aspartate 4-semialdehyde + Pyruvate <=> (2S,4S)-4-Hydroxy-2,3,4,5-tetrahydrodipicolinate + H2O (R10147, EC 4.3.3.7). Catalysed by 4-hydroxy-tetrahydrodipicolinate synthase: B7C62_06290, B7C62_27905.
4) (2S,4S)-4-Hydroxy-2,3,4,5-tetrahydrodipicolinate => 2,3,4,5-Tetrahydrodipicolinate. 2,3,4,5-Tetrahydrodipicolinate + NAD+ + H2O <=> (2S,4S)-4-Hydroxy-2,3,4,5-tetrahydrodipicolinate + NADH + H+ (R04198, EC 1.17.1.8). Catalysed by 4-hydroxy-tetrahydrodipicolinate reductase: B7C62_27880. Alternatively: 2,3,4,5-Tetrahydrodipicolinate + NADP+ + H2O <=> (2S,4S)-4-Hydroxy-2,3,4,5-tetrahydrodipicolinate + NADPH + H+ (R04199, EC 1.17.1.8). Catalysed by 4-hydroxy-tetrahydrodipicolinate reductase: B7C62_27880.
5) 2,3,4,5-Tetrahydrodipicolinate => N-Succinyl-2-L-amino-6-oxoheptanedioate. Succinyl-CoA + 2,3,4,5-Tetrahydrodipicolinate + H2O <=> CoA + N-Succinyl-2-L-amino-6-oxoheptanedioate (R04365, EC 2.3.1.117). Catalysed by 2,3,4,5-tetrahydropyridine-2,6-dicarboxylate N-succinyltransferase: B7C62_06295.
6) N-Succinyl-2-L-amino-6-oxoheptanedioate <=> N-Succinyl-LL-2,6-diaminoheptanedioate. N-Succinyl-LL-2,6-diaminoheptanedioate + 2-Oxoglutarate <=> N-Succinyl-2-L-amino-6-oxoheptanedioate + L-Glutamate (R04475, EC 2.6.1.17). Catalysed by acetylornithine/N-succinyldiaminopimelate aminotransferase: B7C62_04450; N-succinyldiaminopimelate aminotransferase: B7C62_15555.
7) N-Succinyl-LL-2,6-diaminoheptanedioate => LL-2,6-Diaminoheptanedioate. N-Succinyl-LL-2,6-diaminoheptanedioate + H2O <=> Succinate + LL-2,6-Diaminoheptanedioate (R02734, EC 3.5.1.18). Catalysed by succinyl-diaminopimelate desuccinylase: B7C62_24500.
8) LL-2,6-Diaminoheptanedioate <=> meso-2,6-Diaminoheptanedioate (R02735, EC 5.1.1.7). Catalysed by diaminopimelate epimerase: B7C62_28415.
9) meso-2,6-Diaminoheptanedioate => L-Lysine. meso-2,6-Diaminoheptanedioate <=> L-Lysine + CO2 (R00451, EC 4.1.1.20). Catalysed by diaminopimelate decarboxylase: B7C62_25705, B7C62_33335.

Lysine biosynthesis, mediated by LysW, 2-aminoadipate => lysine (module M00031, partly present):
1) L-2-Aminoadipate => LysW-gamma-L-alpha-aminoadipate. L-2-Aminoadipate + alpha-Aminoadipate carrier protein LysW + ATP <=> LysW-gamma-L-alpha-aminoadipate + ADP + Orthophosphate (R09775, EC 6.3.2.43). Catalysed by [lysine-biosynthesis-protein LysW]---L-2-aminoadipate ligase: B7C62_16025.
2) LysW-gamma-L-alpha-aminoadipate => LysW-gamma-L-alpha-aminoadipyl 6-phosphate. LysW-gamma-L-alpha-aminoadipate + ATP <=> LysW-gamma-L-alpha-aminoadipyl 6-phosphate + ADP (R09776, EC 2.7.2.17). Catalysed by [amino group carrier protein]-L-2-aminoadipate/L-glutamate 6-kinase: B7C62_16035.
3) LysW-gamma-L-alpha-aminoadipyl 6-phosphate => LysW-gamma-L-alpha-aminoadipate 6-semialdehyde. LysW-gamma-L-alpha-aminoadipyl 6-phosphate + NADPH + H+ <=> LysW-gamma-L-alpha-aminoadipate 6-semialdehyde + NADP+ + Orthophosphate (R09777, EC 1.2.1.103). Catalysed by [amino group carrier protein]-6-phospho-L-2-aminoadipate/5-phospho-L-glutamate reductase: B7C62_16030.
4) LysW-gamma-L-alpha-aminoadipate 6-semialdehyde => LysW-gamma-L-lysine. Reaction R09778. No gene is listed for this step.
5) LysW-gamma-L-lysine => L-Lysine. Reaction R09779. No gene is listed for this step.

Further reactions:
  2-Oxoadipate <=> L-2-Aminoadipate. L-2-Aminoadipate + 2-Oxoglutarate <=> 2-Oxoadipate + L-Glutamate (R01939, EC 2.6.1.39). Catalysed by 2-aminoadipate transaminase: B7C62_11135.
  meso-2,6-Diaminoheptanedioate => UDP-N-acetylmuramoyl-L-alanyl-gamma-D-glutamyl-meso-2,6-diaminopimelate. ATP + UDP-N-acetylmuramoyl-L-alanyl-D-glutamate + meso-2,6-Diaminoheptanedioate <=> ADP + Orthophosphate + UDP-N-acetylmuramoyl-L-alanyl-gamma-D-glutamyl-meso-2,6-diaminopimelate (R02788, EC 6.3.2.13). Catalysed by UDP-N-acetylmuramoyl-L-alanyl-D-glutamate--2,6-diaminopimelate ligase: B7C62_07225.
  UDP-N-acetylmuramoyl-L-alanyl-gamma-D-glutamyl-meso-2,6-diaminopimelate => UDP-N-acetylmuramoyl-L-alanyl-D-glutamyl-6-carboxy-L-lysyl-D-alanyl-D-alanine. ATP + UDP-N-acetylmuramoyl-L-alanyl-gamma-D-glutamyl-meso-2,6-diaminopimelate + D-Alanyl-D-alanine <=> ADP + Orthophosphate + UDP-N-acetylmuramoyl-L-alanyl-D-glutamyl-6-carboxy-L-lysyl-D-alanyl-D-alanine (R04617, EC 6.3.2.10). Catalysed by UDP-N-acetylmuramoyl-tripeptide--D-alanyl-D-alanine ligase: B7C62_07220.
  L-Homoserine <=> L-Aspartate 4-semialdehyde. L-Homoserine + NAD+ <=> L-Aspartate 4-semialdehyde + NADH + H+ (R01773, EC 1.1.1.3). Catalysed by homoserine dehydrogenase: B7C62_25710.
  L-Homoserine <=> L-Aspartate 4-semialdehyde. L-Homoserine + NADP+ <=> L-Aspartate 4-semialdehyde + NADPH + H+ (R01775, EC 1.1.1.3). Catalysed by homoserine dehydrogenase: B7C62_25710.

Other genes on the map:
  B7C62_16020: lysine biosynthesis protein LysW [K05826]

Compounds on the reference map, across all species:
Acetyl-CoA; 2-Oxoglutarate; L-Lysine; L-Aspartate; L-Homoserine; 2-Oxoadipate; L-Aspartate 4-semialdehyde; N6-(L-1,3-Dicarboxypropyl)-L-lysine; LL-2,6-Diaminoheptanedioate; meso-2,6-Diaminoheptanedioate; L-2-Aminoadipate; (R)-2-Hydroxybutane-1,2,4-tricarboxylate; 4-Phospho-L-aspartate; L-2-Amino-6-oxoheptanedioate; 2,3,4,5-Tetrahydrodipicolinate; (Z)-But-1-ene-1,2,4-tricarboxylate; L-2-Aminoadipate 6-semialdehyde; N6-Acetyl-LL-2,6-diaminoheptanedioate; N-Succinyl-LL-2,6-diaminoheptanedioate; N-Succinyl-2-L-amino-6-oxoheptanedioate; UDP-N-acetylmuramoyl-L-alanyl-gamma-D-glutamyl-meso-2,6-diaminopimelate; UDP-N-acetylmuramoyl-L-alanyl-D-glutamyl-6-carboxy-L-lysyl-D-alanyl-D-alanine; alpha-Aminoadipoyl-S-acyl enzyme; N-Acetyl-L-2-amino-6-oxopimelate; L-2-Aminoadipate adenylate; Homoisocitrate; L-Pyrrolysine; LysW-gamma-L-alpha-aminoadipate; LysW-gamma-L-alpha-aminoadipyl 6-phosphate; LysW-gamma-L-alpha-aminoadipate 6-semialdehyde; LysW-gamma-L-lysine; (2S,4S)-4-Hydroxy-2,3,4,5-tetrahydrodipicolinate; (2R,3R)-3-Methylornithine; (2R,3R)-3-Methylornithinyl-N6-lysine; (2R,3R)-3-Methylglutamyl-5-semialdehyde-N6-lysine

Modules complete in this genome:
  Lysine biosynthesis, succinyl-DAP pathway, aspartate => lysine (M00016)

Related pathways:
  Glycolysis / Gluconeogenesis; Citrate cycle (TCA cycle); Alanine, aspartate and glutamate metabolism; Glycine, serine and threonine metabolism; Lysine degradation; Peptidoglycan biosynthesis; Pyruvate metabolism
